AMP biosynthesis via de novo pathway in Alteriqipengyuania lutimaris

Class: Purine metabolism. Proteins placed by automatic annotation (unreviewed entries).

Sub-pathway: AMP from IMP
Step 1 of 2: adenylosuccinate synthase (EC 6.3.4.4). Genes: purA (DL238_08415, A0A395LKT3)
  IMP + L-aspartate + GTP = N(6)-(1,2-dicarboxyethyl)-AMP + GDP + phosphate + 2 H(+) [RHEA:15753]
Step 2 of 2: adenylosuccinate lyase (EC 4.3.2.2). Genes: DL238_14030 (A0A395LG49)
  (2S)-2-[5-amino-1-(5-phospho-beta-D-ribosyl)imidazole-4-carboxamido]succinate = 5-amino-1-(5-phospho-beta-D-ribosyl)imidazole-4-carboxamide + fumarate [RHEA:23920]
  N(6)-(1,2-dicarboxyethyl)-AMP = fumarate + AMP [RHEA:16853]
